One subsystem of EMBL GEMs Niastella yeongjuensis DSM 17621, a genome-scale metabolic model of Niastella yeongjuensis DSM 17621: 20 reactions and 24 genes.
The model file names no subsystems; reactions are grouped by the subsystem or pathway that their identifiers have in BiGG, VMH, KEGG or MetaCyc, so a group may be only a fragment of its pathway.

- D-Erythrose 4-phosphate + H2O + Phosphoenolpyruvate -> 2-Dehydro-3-deoxy-D-arabino-heptonate 7-phosphate + Phosphate in the cytosol. 3-deoxy-D-arabino-heptulosonate 7-phosphate synthetase (EC 2.5.1.54), encoded by WP_090519471.1.
- 2-Dehydro-3-deoxy-D-arabino-heptonate 7-phosphate -> 3-Dehydroquinate + Phosphate in the cytosol. 3-dehydroquinate synthase (EC 4.2.3.4), encoded by WP_081198454.1 or WP_081203573.1.
- 3-Dehydroquinate -> 3-Dehydroshikimate + H2O in the cytosol. 3-dehydroquinate dehydratase, irreversible (EC 4.2.1.10), encoded by WP_081203532.1.
- 3-Dehydroshikimate + H+ + NADPH <-> NADP+ + Shikimate in the cytosol. Shikimate dehydrogenase (EC 1.1.1.282), encoded by WP_081198335.1.
- ATP + Shikimate -> ADP + H+ + Shikimate 5-phosphate in the cytosol. Shikimate kinase (EC 2.7.1.71), encoded by WP_081198454.1.
- Phosphoenolpyruvate + Shikimate 5-phosphate <-> 5-O-(1-Carboxyvinyl)-3-phosphoshikimate + Phosphate in the cytosol. 3-phosphoshikimate 1-carboxyvinyltransferase (EC 2.5.1.19), encoded by WP_081203572.1.
- 5-O-(1-Carboxyvinyl)-3-phosphoshikimate -> Chorismate + Phosphate in the cytosol. Chorismate synthase (EC 4.2.3.5), encoded by WP_081203571.1.
- Chorismate + L-Glutamine -> Anthranilate + L-Glutamate + H+ + Pyruvate in the cytosol. Anthranilate synthase (EC 4.1.3.27), encoded by WP_081198271.1 or WP_081198273.1 or (WP_081198272.1 and WP_081198273.1).
- Anthranilate + 5-Phospho-alpha-D-ribose 1-diphosphate -> Diphosphate + N-(5-Phospho-D-ribosyl)anthranilate in the cytosol. Anthranilate phosphoribosyltransferase (EC 2.4.2.18), encoded by WP_081198271.1 or WP_081198273.1.
- N-(5-Phospho-D-ribosyl)anthranilate -> 1-(2-Carboxyphenylamino)-1-deoxy-D-ribulose 5-phosphate in the cytosol. Phosphoribosylanthranilate isomerase (irreversible) (EC 5.3.1.24), encoded by WP_081198269.1.
- 1-(2-Carboxyphenylamino)-1-deoxy-D-ribulose 5-phosphate + H+ -> C'-(3-Indolyl)-glycerol 3-phosphate + CO2 + H2O in the cytosol. Indole-3-glycerol-phosphate synthase (EC 4.1.1.48), encoded by WP_081198270.1.
- C'-(3-Indolyl)-glycerol 3-phosphate + L-Serine -> Glyceraldehyde 3-phosphate + H2O + L-Tryptophan in the cytosol. Tryptophan synthase (indoleglycerol phosphate) (EC 4.2.1.20), encoded by WP_081198266.1 or (WP_081198266.1 and WP_081198267.1).
- C'-(3-Indolyl)-glycerol 3-phosphate -> Glyceraldehyde 3-phosphate + Indole in the cytosol. Tryptophan synthase (indoleglycerol phosphate) (EC 4.2.1.20), encoded by WP_081198266.1.
- Indole + L-Serine -> H2O + L-Tryptophan in the cytosol. Tryptophan synthase (indole) (EC 4.2.1.20), encoded by WP_081198267.1.
- 2-Oxoglutarate + L-Phenylalanine <-> L-Glutamate + Phenylpyruvate in the cytosol. Phenylalanine transaminase (EC 2.6.1.9), encoded by WP_081197215.1 or WP_081198173.1 or WP_081198842.1 or WP_081200563.1 or WP_081200902.1 or WP_081202064.1 or WP_081203578.1 or WP_081204186.1.
- 2-Oxoglutarate + L-Tyrosine <-> 3-(4-Hydroxyphenyl)pyruvate + L-Glutamate in the cytosol. Tyrosine transaminase (EC 2.6.1.1, 2.6.1.5, 2.6.1.57), encoded by WP_081198173.1 or WP_081198842.1 or WP_081200563.1 or WP_081200902.1 or WP_081203578.1 or WP_081204186.1.
- CoA + Phenylpyruvate + Ferredoxin (oxidized form 4:2) <-> CO2 + H+ + Phenylacetyl-CoA + Ferredoxin (reduced form 4:2) in the cytosol. Indolepyruvate ferredoxin oxidoreductase (phenylpyvurate), no gene assigned.
- Chorismate -> Prephenate in the cytosol. Chorismate mutase (EC 5.4.99.5), encoded by WP_081203579.1 or WP_090519471.1.
- NAD+ + Prephenate -> 3-(4-Hydroxyphenyl)pyruvate + CO2 + NADH in the cytosol. Prephenate dehydrogenase (EC 1.3.1.12), encoded by WP_081203577.1.
- H+ + Prephenate -> CO2 + H2O + Phenylpyruvate in the cytosol. Prephenate dehydratase (EC 4.2.1.91), encoded by WP_081203579.1.

Subsystem: Tyrosine, Tryptophan, and Phenylalanine Metabolism